Methane metabolism - Chlamydia caviae
KEGG pathway cca00680
Organism: Chlamydia caviae (Prokaryotes > Bacteria > Chlamydiota > Chlamydia)
The steps and any description are KEGG's general ones. This genome's genes are matched to them by orthology.
Class: Metabolism > Energy metabolism

Methane is metabolized principally by methanotrophs and methanogens in the global carbon cycle. Methanotrophs consume methane as the only source of carbon, while methanogens produce methane as a metabolic byproduct. Methylotrophs, which are microorganisms that can obtain energy for growth by oxidizing one-carbon compounds, such as methanol and methane, are situated between methanotrophs and methanogens. Methanogens can obtain energy for growth by converting a limited number of substrates to methane under anaerobic conditions. Three types of methanogenic pathways are known: CO2 to methane, methanol to methane, and acetate to methane. Methanogens use 2-mercaptoethanesulfonate (CoM; coenzyme M) as the terminal methyl carrier in methanogenesis and have four enzymes for CoM biosynthesis. Coenzyme B-Coenzyme M heterodisulfide reductase (Hdr), requiring for the final reaction steps of methanogenic pathway, is divided into two types: cytoplasmic HdrABC in most methanogens and membrane-bound HdrED in Methanosarcina species. In methanotrophs and methyltrophs methane is oxidized to form formaldehyde, which is at the diverging point for further oxidation to CO2 for energy source and assimilation for biosynthesis. There are three pathways that convert formaldehyde to C2 or C3 compounds: serine pathway, ribulose monophosphate pathway, and xylulose monophosphate pathway. The first two pathways are found in prokaryotes and the third is found in yeast. As a special case of methylotrophs, various amines can be used as carbon sources in trimethylamine metabolism.

Reactions:
- Glycine => L-Serine. 5,10-Methylenetetrahydrofolate + Glycine + H2O <=> Tetrahydrofolate + L-Serine (R00945, EC 2.1.2.1). Catalysed by glycine hydroxymethyltransferase: glyA (CCA_00224).
- 2-Phospho-D-glycerate <=> Phosphoenolpyruvate. 2-Phospho-D-glycerate <=> Phosphoenolpyruvate + H2O (R00658, EC 4.2.1.11). Catalysed by enolase 1/2/3: eno (CCA_00963).
- Oxaloacetate => (S)-Malate. (S)-Malate + NAD+ <=> Oxaloacetate + NADH + H+ (R00342, EC 1.1.1.37). Catalysed by malate dehydrogenase: mdh (CCA_00734).
- (2R)-3-Sulfolactate => 3-Sulfopyruvate. (2R)-3-Sulfolactate + NAD+ <=> 3-Sulfopyruvate + NADH + H+ (R07136, EC 1.1.1.37). Catalysed by malate dehydrogenase: mdh.
- Glycerone phosphate <=> D-Fructose 1,6-bisphosphate. D-Fructose 1,6-bisphosphate <=> Glycerone phosphate + D-Glyceraldehyde 3-phosphate (R01068, EC 4.1.2.13). Catalysed by fructose-bisphosphate aldolase, class I: fbaB (CCA_00499).
- D-Fructose 6-phosphate => D-Fructose 1,6-bisphosphate. ATP + D-Fructose 6-phosphate <=> ADP + D-Fructose 1,6-bisphosphate (R00756, EC 2.7.1.11). Catalysed by 6-phosphofructokinase 1: CCA_00608.
- L-Serine => 5,10-Methylenetetrahydromethanopterin. L-Serine + 5,6,7,8-Tetrahydromethanopterin <=> 5,10-Methylenetetrahydromethanopterin + Glycine + H2O (R09099, EC 2.1.2.1). Catalysed by glycine hydroxymethyltransferase: glyA.
- 2-Phospho-D-glycerate <=> 3-Phospho-D-glycerate (R01518, EC 5.4.2.11). Catalysed by 2,3-bisphosphoglycerate-dependent phosphoglycerate mutase: gpmA (CCA_00904).
